Organism: Nostocoides australiense Ben110. Proteins placed by automatic annotation (unreviewed entries).

Sub-pathway: N-formimidoyl-L-glutamate from L-histidine
Step 1 of 3: histidine ammonia-lyase (EC 4.3.1.3). Genes: hutH (BN11_3310009, W6JXH8)
  L-histidine = trans-urocanate + NH4(+) [RHEA:21232]
Step 2 of 3: urocanate hydratase (EC 4.2.1.49). Genes: hutU (BN11_1810004, W6JVC9)
  4-imidazolone-5-propanoate = trans-urocanate + H2O [RHEA:13101]

Pathway: L-histidine degradation into L-glutamate (amino-acid degradation) in Nostocoides australiense Ben110.
